Phosphatidylethanolamine biosynthesis in Dyella choica

Class: Phospholipid metabolism. Proteins placed by automatic annotation (unreviewed entries).

Sub-pathway: phosphatidylethanolamine from CDP-diacylglycerol
Step 2 of 2: phosphatidylserine decarboxylase (EC 4.1.1.65). Genes: psd (EKH80_05570, A0A432MA44)
  a 1,2-diacyl-sn-glycero-3-phospho-L-serine + H(+) = a 1,2-diacyl-sn-glycero-3-phosphoethanolamine + CO2 [RHEA:20828]
